A KEGG organism pathway
Organism: Salinicoccus sp. HZC-1 (Prokaryotes > Bacteria > Bacilli > Salinicoccus)
Derived from the reference map by orthology, which does not show that the pathway is active here.
Only part of this genome's gene assignments is listed here.

## Genes
ffs (ACKRAT_14225): signal recognition particle 4.5S RNA [K01983]
secE (ACKRAT_13750): preprotein translocase subunit SecE [K03073]
secG (ACKRAT_02445): preprotein translocase subunit SecG [K03075]
secY (ACKRAT_01110): preprotein translocase subunit SecY [K03076]
lspA (ACKRAT_05045): signal peptidase II [K03101; EC 3.4.23.36]
ffh (ACKRAT_05300): signal recognition particle subunit SRP54 [K03106; EC 3.6.5.4]
ftsY (ACKRAT_05290): fused signal recognition particle receptor [K03110]
tatC (ACKRAT_03225): sec-independent protein translocase protein TatC [K03118]
tatC (ACKRAT_03245): sec-independent protein translocase protein TatC [K03118]
tatC (ACKRAT_11855): sec-independent protein translocase protein TatC [K03118]
yajC (ACKRAT_05995): preprotein translocase subunit YajC [K03210]
yidC (ACKRAT_12025): YidC/Oxa1 family membrane protein insertase [K03217]
secDF (ACKRAT_06000): SecD/SecF fusion protein [K12257]

Name of this pathway: Protein export - Salinicoccus sp. HZC-1
KEGG pathway sahz03060
Class: Genetic Information Processing > Folding, sorting and degradation

The protein export is the active transport of proteins from the cytoplasm to the exterior of the cell, or to the periplasmic compartment in Gram-negative bacteria. The sec dependent pathway is the general protein export system that transports newly synthesized proteins into or across the cell membrane. The translocation channel is formed from a conserved trimeric membrane protein complex, called the Sec61/SecY complex. The twin-arginine translocation (Tat) pathway is another protein transport system that transports folded proteins in bacteria, archaea, and chloroplasts. Many Tat systems comprise three functionally different membrane proteins, TatA, TatB, and TatC, but TatA and TatE seem to have overlapping functions, with TatA having by far the more important role.
